Metabolic network rhea_ECOLI of Escherichia coli (strain K12): one group of reactions.

- glutamate racemase: D-glutamate <=> L-glutamate [generic compartment 1]. Genes: murI
- L-ribulose-5-phosphate 4-epimerase: D-xylulose 5-phosphate <=> L-ribulose 5-phosphate [generic compartment 1]. Genes: araD or sgbE or ulaF
- ribulose-phosphate 3-epimerase: D-ribulose 5-phosphate <=> D-xylulose 5-phosphate [generic compartment 1]. Genes: rpe
- L-ribulose-5-phosphate 3-epimerase: L-xylulose 5-phosphate <=> L-ribulose 5-phosphate [generic compartment 1]. Genes: sgbU or ulaE
- amino-acid racemase: an L-alpha-amino acid <=> a D-alpha-amino acid [generic compartment 1]. Genes: ygeA
- NAD(P)H-hydrate epimerase: (6S)-NADHX <=> (6R)-NADHX [generic compartment 1]. Genes: nnr
- NAD(P)H-hydrate epimerase: (6S)-NADPHX <=> (6R)-NADPHX [generic compartment 1]. Genes: nnr
- L-rhamnose mutarotase: alpha-L-rhamnose <=> beta-L-rhamnose [generic compartment 1]. Genes: rhaM
- D-allulose 6-phosphate <=> keto-D-fructose 6-phosphate [generic compartment 1]. Genes: alsE
- N-acetylneuraminate epimerase: N-acetyl-beta-neuraminate <=> N-acetyl-alpha-neuraminate [generic compartment 1]. Genes: nanM
- glucose-6-phosphate 1-epimerase: alpha-D-glucose 6-phosphate <=> beta-D-glucose 6-phosphate [generic compartment 1]. Genes: yeaD
- N-acylglucosamine-6-phosphate 2-epimerase: an N-acyl-D-mannosamine 6-phosphate <=> an N-acyl-D-glucosamine 6-phosphate [generic compartment 1]. Genes: nanE
- L-homoserine <=> D-homoserine [generic compartment 1]. Genes: ygeA
- ADP-glyceromanno-heptose 6-epimerase: ADP-D-glycero-beta-D-manno-heptose <=> ADP-L-glycero-beta-D-manno-heptose [generic compartment 1]. Genes: rfaD
- aldose 1-epimerase: alpha-D-glucose <=> beta-D-glucose [generic compartment 1]. Genes: galM
- 3-hydroxybutyryl-CoA epimerase: (3S)-3-hydroxybutanoyl-CoA <=> (3R)-3-hydroxybutanoyl-CoA [generic compartment 1]. Genes: fadB or fadJ
- L-fucose mutarotase: beta-L-fucose <=> alpha-L-fucose [generic compartment 1]. Genes: fucU
- 7,8-dihydroneopterin epimerase: 7,8-dihydroneopterin <=> 7,8-dihydromonapterin [generic compartment 1]. Genes: folB
- dTDP-4-dehydrorhamnose 3,5-epimerase: dTDP-4-dehydro-beta-L-rhamnose <=> dTDP-4-dehydro-6-deoxy-alpha-D-glucose [generic compartment 1]. Genes: rfbC
- UDP-N-acetylglucosamine 2-epimerase (non-hydrolyzing): UDP-N-acetyl-alpha-D-mannosamine <=> UDP-N-acetyl-alpha-D-glucosamine [generic compartment 1]. Genes: wecB
- dihydroneopterin triphosphate 2'-epimerase: 7,8-dihydroneopterin 3'-triphosphate <=> 7,8-dihydromonapterin 3'-triphosphate [generic compartment 1]. Genes: folX
- UDP-glucose 4-epimerase: UDP-alpha-D-galactose <=> UDP-alpha-D-glucose [generic compartment 1]. Genes: galE
- L-Ala-D/L-Glu epimerase: L-alanyl-L-glutamate <=> L-alanyl-D-glutamate [generic compartment 1]. Genes: ycjG
- N-acetylneuraminate epimerase: N-acetyl-alpha-neuraminate <=> aceneuramate [generic compartment 1]. Genes: nanQ
- N-acetylneuraminate epimerase: N-acetyl-beta-neuraminate <=> aceneuramate [generic compartment 1]. Genes: nanQ
- alanine racemase: D-alanine <=> L-alanine [generic compartment 1]. Genes: alr or dadX
- diaminopimelate epimerase: meso-2,6-diaminopimelate <=> (2S,6S)-2,6-diaminopimelate [generic compartment 1]. Genes: dapF
- fructoselysine 3-epimerase: N(6)-(D-fructosyl)-L-lysine <=> N(6)-(D-psicosyl)-L-lysine [generic compartment 1]. Genes: frlC

Group: Isomerases: racemases and epimerases (EC 5.1)
